Fatty acid biosynthesis - Pistacia vera (pistachio)
KEGG pathway pvy00061
Organism: Pistacia vera (pistachio) (Eukaryotes > Plants > Eudicots > Sumac family)
Derived from the reference map by orthology, which does not show that the pathway is active here.
Class: Metabolism > Lipid metabolism

[Fatty acid biosynthesis, elongation (module M00083, complete in this genome)]
1. Acetyl-[acyl-carrier protein] + Malonyl-[acyl-carrier protein] => Acetoacetyl-[acp]. Acetyl-[acyl-carrier protein] + Malonyl-[acyl-carrier protein] <=> Acetoacetyl-[acp] + CO2 + Acyl-carrier protein (R04355, EC 2.3.1.179). Catalysed by 3-oxoacyl-[acyl-carrier-protein] synthase II: 116112508, 116117966, 116118412, 116120278, 116130937, 116130942, 116138070, 116139392.
2. Acetoacetyl-[acp] <=> (3R)-3-Hydroxybutanoyl-[acyl-carrier protein]. (3R)-3-Hydroxybutanoyl-[acyl-carrier protein] + NADP+ <=> Acetoacetyl-[acp] + NADPH + H+ (R04533, EC 1.1.1.100). Catalysed by 3-oxoacyl-[acyl-carrier protein] reductase: 116113569, 116123113, 116123126, 116128344, 116128417.
3. (3R)-3-Hydroxybutanoyl-[acyl-carrier protein] <=> But-2-enoyl-[acyl-carrier protein]. (3R)-3-Hydroxybutanoyl-[acyl-carrier protein] <=> But-2-enoyl-[acyl-carrier protein] + H2O (R04428, EC 4.2.1.59). Catalysed by 3-hydroxyacyl-[acyl-carrier-protein] dehydratase: 116109099.
4. But-2-enoyl-[acyl-carrier protein] <=> Butyryl-[acp]. Butyryl-[acp] + NAD+ <=> But-2-enoyl-[acyl-carrier protein] + NADH + H+ (R04429, EC 1.3.1.9). Catalysed by enoyl-[acyl-carrier protein] reductase I: 116136622, 116141706. Alternatively: Butyryl-[acp] + NADP+ <=> But-2-enoyl-[acyl-carrier protein] + NADPH + H+ (R04430, EC 1.3.1.10, 1.3.1.-). Catalysed by enoyl-[acyl-carrier protein] reductase I: 116136622, 116141706; mitochondrial enoyl-[acyl-carrier protein] reductase / trans-2-enoyl-CoA reductase: 116109496, 116121715.
5. Butyryl-[acp] + Malonyl-[acyl-carrier protein] => 3-Oxohexanoyl-[acp]. Butyryl-[acp] + Malonyl-[acyl-carrier protein] <=> 3-Oxohexanoyl-[acp] + CO2 + Acyl-carrier protein (R04952, EC 2.3.1.179). Catalysed by 3-oxoacyl-[acyl-carrier-protein] synthase II: 116112508, 116117966, 116118412, 116120278, 116130937, 116130942, 116138070, 116139392.
6. 3-Oxohexanoyl-[acp] <=> (3R)-3-Hydroxyhexanoyl-[acyl-carrier protein]. (3R)-3-Hydroxyhexanoyl-[acyl-carrier protein] + NADP+ <=> 3-Oxohexanoyl-[acp] + NADPH + H+ (R04953, EC 1.1.1.100). Catalysed by 3-oxoacyl-[acyl-carrier protein] reductase: 116113569, 116123113, 116123126, 116128344, 116128417.
7. (3R)-3-Hydroxyhexanoyl-[acyl-carrier protein] <=> trans-Hex-2-enoyl-[acp]. (3R)-3-Hydroxyhexanoyl-[acyl-carrier protein] <=> trans-Hex-2-enoyl-[acp] + H2O (R04954, EC 4.2.1.59). Catalysed by 3-hydroxyacyl-[acyl-carrier-protein] dehydratase: 116109099.
8. trans-Hex-2-enoyl-[acp] <=> Hexanoyl-[acp]. Hexanoyl-[acp] + NAD+ <=> trans-Hex-2-enoyl-[acp] + NADH + H+ (R04955, EC 1.3.1.9). Catalysed by enoyl-[acyl-carrier protein] reductase I: 116136622, 116141706. Alternatively: Hexanoyl-[acp] + NADP+ <=> trans-Hex-2-enoyl-[acp] + NADPH + H+ (R04956, EC 1.3.1.10, 1.3.1.-). Catalysed by enoyl-[acyl-carrier protein] reductase I: 116136622, 116141706; mitochondrial enoyl-[acyl-carrier protein] reductase / trans-2-enoyl-CoA reductase: 116109496, 116121715.
9. Hexanoyl-[acp] + Malonyl-[acyl-carrier protein] => 3-Oxooctanoyl-[acp]. Hexanoyl-[acp] + Malonyl-[acyl-carrier protein] <=> 3-Oxooctanoyl-[acp] + CO2 + Acyl-carrier protein (R04957, EC 2.3.1.179). Catalysed by 3-oxoacyl-[acyl-carrier-protein] synthase II: 116112508, 116117966, 116118412, 116120278, 116130937, 116130942, 116138070, 116139392.
10. 3-Oxooctanoyl-[acp] <=> (3R)-3-Hydroxyoctanoyl-[acyl-carrier protein]. (3R)-3-Hydroxyoctanoyl-[acyl-carrier protein] + NADP+ <=> 3-Oxooctanoyl-[acp] + NADPH + H+ (R04536, EC 1.1.1.100). Catalysed by 3-oxoacyl-[acyl-carrier protein] reductase: 116113569, 116123113, 116123126, 116128344, 116128417.
11. (3R)-3-Hydroxyoctanoyl-[acyl-carrier protein] <=> trans-Oct-2-enoyl-[acp]. (3R)-3-Hydroxyoctanoyl-[acyl-carrier protein] <=> trans-Oct-2-enoyl-[acp] + H2O (R04537, EC 4.2.1.59). Catalysed by 3-hydroxyacyl-[acyl-carrier-protein] dehydratase: 116109099.
12. trans-Oct-2-enoyl-[acp] <=> Octanoyl-[acp]. Octanoyl-[acp] + NAD+ <=> trans-Oct-2-enoyl-[acp] + NADH + H+ (R04958, EC 1.3.1.9). Catalysed by enoyl-[acyl-carrier protein] reductase I: 116136622, 116141706. Alternatively: Octanoyl-[acp] + NADP+ <=> trans-Oct-2-enoyl-[acp] + NADPH + H+ (R04959, EC 1.3.1.10, 1.3.1.-). Catalysed by enoyl-[acyl-carrier protein] reductase I: 116136622, 116141706; mitochondrial enoyl-[acyl-carrier protein] reductase / trans-2-enoyl-CoA reductase: 116109496, 116121715.
13. Octanoyl-[acp] + Malonyl-[acyl-carrier protein] => 3-Oxodecanoyl-[acp]. Octanoyl-[acp] + Malonyl-[acyl-carrier protein] <=> 3-Oxodecanoyl-[acp] + CO2 + Acyl-carrier protein (R04960, EC 2.3.1.179). Catalysed by 3-oxoacyl-[acyl-carrier-protein] synthase II: 116112508, 116117966, 116118412, 116120278, 116130937, 116130942, 116138070, 116139392.
14. 3-Oxodecanoyl-[acp] <=> (3R)-3-Hydroxydecanoyl-[acyl-carrier protein]. (3R)-3-Hydroxydecanoyl-[acyl-carrier protein] + NADP+ <=> 3-Oxodecanoyl-[acp] + NADPH (R04534, EC 1.1.1.100). Catalysed by 3-oxoacyl-[acyl-carrier protein] reductase: 116113569, 116123113, 116123126, 116128344, 116128417.
15. (3R)-3-Hydroxydecanoyl-[acyl-carrier protein] <=> trans-Dec-2-enoyl-[acp]. (3R)-3-Hydroxydecanoyl-[acyl-carrier protein] <=> trans-Dec-2-enoyl-[acp] + H2O (R04535, EC 4.2.1.59). Catalysed by 3-hydroxyacyl-[acyl-carrier-protein] dehydratase: 116109099.
16. trans-Dec-2-enoyl-[acp] <=> Decanoyl-[acp]. Decanoyl-[acp] + NAD+ <=> trans-Dec-2-enoyl-[acp] + NADH + H+ (R04961, EC 1.3.1.9). Catalysed by enoyl-[acyl-carrier protein] reductase I: 116136622, 116141706. Alternatively: Decanoyl-[acp] + NADP+ <=> trans-Dec-2-enoyl-[acp] + NADPH + H+ (R04962, EC 1.3.1.10, 1.3.1.-). Catalysed by enoyl-[acyl-carrier protein] reductase I: 116136622, 116141706; mitochondrial enoyl-[acyl-carrier protein] reductase / trans-2-enoyl-CoA reductase: 116109496, 116121715.
17. Decanoyl-[acp] + Malonyl-[acyl-carrier protein] => 3-Oxododecanoyl-[acp]. Decanoyl-[acp] + Malonyl-[acyl-carrier protein] <=> 3-Oxododecanoyl-[acp] + CO2 + Acyl-carrier protein (R04963, EC 2.3.1.179). Catalysed by 3-oxoacyl-[acyl-carrier-protein] synthase II: 116112508, 116117966, 116118412, 116120278, 116130937, 116130942, 116138070, 116139392.
18. 3-Oxododecanoyl-[acp] <=> (3R)-3-Hydroxydodecanoyl-[acyl-carrier protein]. (3R)-3-Hydroxydodecanoyl-[acyl-carrier protein] + NADP+ <=> 3-Oxododecanoyl-[acp] + NADPH + H+ (R04964, EC 1.1.1.100). Catalysed by 3-oxoacyl-[acyl-carrier protein] reductase: 116113569, 116123113, 116123126, 116128344, 116128417.
19. (3R)-3-Hydroxydodecanoyl-[acyl-carrier protein] <=> trans-Dodec-2-enoyl-[acp]. (3R)-3-Hydroxydodecanoyl-[acyl-carrier protein] <=> trans-Dodec-2-enoyl-[acp] + H2O (R04965, EC 4.2.1.59). Catalysed by 3-hydroxyacyl-[acyl-carrier-protein] dehydratase: 116109099.
20. trans-Dodec-2-enoyl-[acp] <=> Dodecanoyl-[acyl-carrier protein]. Dodecanoyl-[acyl-carrier protein] + NAD+ <=> trans-Dodec-2-enoyl-[acp] + NADH + H+ (R04724, EC 1.3.1.9). Catalysed by enoyl-[acyl-carrier protein] reductase I: 116136622, 116141706. Alternatively: Dodecanoyl-[acyl-carrier protein] + NADP+ <=> trans-Dodec-2-enoyl-[acp] + NADPH + H+ (R04725, EC 1.3.1.10, 1.3.1.-). Catalysed by enoyl-[acyl-carrier protein] reductase I: 116136622, 116141706; mitochondrial enoyl-[acyl-carrier protein] reductase / trans-2-enoyl-CoA reductase: 116109496, 116121715.
21. Dodecanoyl-[acyl-carrier protein] + Malonyl-[acyl-carrier protein] => 3-Oxotetradecanoyl-[acp]. Dodecanoyl-[acyl-carrier protein] + Malonyl-[acyl-carrier protein] <=> 3-Oxotetradecanoyl-[acp] + CO2 + Acyl-carrier protein (R04726, EC 2.3.1.179). Catalysed by 3-oxoacyl-[acyl-carrier-protein] synthase II: 116112508, 116117966, 116118412, 116120278, 116130937, 116130942, 116138070, 116139392.
22. 3-Oxotetradecanoyl-[acp] <=> (3R)-3-Hydroxytetradecanoyl-[acyl-carrier protein]. (3R)-3-Hydroxytetradecanoyl-[acyl-carrier protein] + NADP+ <=> 3-Oxotetradecanoyl-[acp] + NADPH + H+ (R04566, EC 1.1.1.100). Catalysed by 3-oxoacyl-[acyl-carrier protein] reductase: 116113569, 116123113, 116123126, 116128344, 116128417.
23. (3R)-3-Hydroxytetradecanoyl-[acyl-carrier protein] <=> trans-Tetradec-2-enoyl-[acp]. (3R)-3-Hydroxytetradecanoyl-[acyl-carrier protein] <=> trans-Tetradec-2-enoyl-[acp] + H2O (R04568, EC 4.2.1.59). Catalysed by 3-hydroxyacyl-[acyl-carrier-protein] dehydratase: 116109099.
24. trans-Tetradec-2-enoyl-[acp] <=> Tetradecanoyl-[acp]. Tetradecanoyl-[acp] + NAD+ <=> trans-Tetradec-2-enoyl-[acp] + NADH + H+ (R04966, EC 1.3.1.9). Catalysed by enoyl-[acyl-carrier protein] reductase I: 116136622, 116141706. Alternatively: Tetradecanoyl-[acp] + NADP+ <=> trans-Tetradec-2-enoyl-[acp] + NADPH + H+ (R04967, EC 1.3.1.10, 1.3.1.-). Catalysed by enoyl-[acyl-carrier protein] reductase I: 116136622, 116141706; mitochondrial enoyl-[acyl-carrier protein] reductase / trans-2-enoyl-CoA reductase: 116109496, 116121715.
25. Tetradecanoyl-[acp] + Malonyl-[acyl-carrier protein] => 3-Oxohexadecanoyl-[acp]. Tetradecanoyl-[acp] + Malonyl-[acyl-carrier protein] <=> 3-Oxohexadecanoyl-[acp] + CO2 + Acyl-carrier protein (R04968, EC 2.3.1.179). Catalysed by 3-oxoacyl-[acyl-carrier-protein] synthase II: 116112508, 116117966, 116118412, 116120278, 116130937, 116130942, 116138070, 116139392.
26. 3-Oxohexadecanoyl-[acp] <=> (3R)-3-Hydroxypalmitoyl-[acyl-carrier protein]. (3R)-3-Hydroxypalmitoyl-[acyl-carrier protein] + NADP+ <=> 3-Oxohexadecanoyl-[acp] + NADPH + H+ (R04543, EC 1.1.1.100). Catalysed by 3-oxoacyl-[acyl-carrier protein] reductase: 116113569, 116123113, 116123126, 116128344, 116128417.
27. (3R)-3-Hydroxypalmitoyl-[acyl-carrier protein] <=> trans-Hexadec-2-enoyl-[acp]. (3R)-3-Hydroxypalmitoyl-[acyl-carrier protein] <=> trans-Hexadec-2-enoyl-[acp] + H2O (R04544, EC 4.2.1.59). Catalysed by 3-hydroxyacyl-[acyl-carrier-protein] dehydratase: 116109099.
28. trans-Hexadec-2-enoyl-[acp] <=> Hexadecanoyl-[acp]. Hexadecanoyl-[acp] + NAD+ <=> trans-Hexadec-2-enoyl-[acp] + NADH + H+ (R04969, EC 1.3.1.9). Catalysed by enoyl-[acyl-carrier protein] reductase I: 116136622, 116141706. Alternatively: Hexadecanoyl-[acp] + NADP+ <=> trans-Hexadec-2-enoyl-[acp] + NADPH + H+ (R04970, EC 1.3.1.10, 1.3.1.-). Catalysed by enoyl-[acyl-carrier protein] reductase I: 116136622, 116141706; mitochondrial enoyl-[acyl-carrier protein] reductase / trans-2-enoyl-CoA reductase: 116109496, 116121715.

[Fatty acid biosynthesis, initiation (module M00082, complete in this genome)]
1. Acetyl-CoA <=> Malonyl-CoA. ATP + Acetyl-CoA + HCO3- <=> ADP + Orthophosphate + Malonyl-CoA (R00742, EC 6.4.1.2). Catalysed by acetyl-CoA carboxylase, biotin carboxylase subunit: 116121012, 116122601, 116134954; acetyl-CoA carboxylase carboxyl transferase subunit alpha: 116134556; acetyl-CoA carboxylase carboxyl transferase subunit beta: accD (33127493); acetyl-CoA carboxylase biotin carboxyl carrier protein: 116107219, 116115634; acetyl-CoA carboxylase / biotin carboxylase 1: 116131523.
2. Malonyl-CoA => Malonyl-[acyl-carrier protein]. Malonyl-CoA + Acyl-carrier protein <=> CoA + Malonyl-[acyl-carrier protein] (R01626, EC 2.3.1.39). Catalysed by [acyl-carrier-protein] S-malonyltransferase: 116130211.
3. From the substrate of step 1: Acetyl-CoA => Acetyl-[acyl-carrier protein]. Reaction R01624. No gene is listed for this step.
4. Acetyl-[acyl-carrier protein] + Malonyl-[acyl-carrier protein] => Acetoacetyl-[acp]. Reaction R04355 (116112508, 116117966, 116118412, 116120278, 116130937, 116130942, 116138070, 116139392), as in step 1 of module M00083.
- Alternative to steps 3-4: Acetyl-CoA + Malonyl-[acyl-carrier protein] => Acetoacetyl-[acp]. Acetyl-CoA + Malonyl-[acyl-carrier protein] <=> Acetoacetyl-[acp] + CoA + CO2 (R10707, EC 2.3.1.180). Catalysed by 3-oxoacyl-[acyl-carrier-protein] synthase III: 116112833.

[Further reactions]
- Hexadecanoic acid => Palmitoyl-CoA. ATP + Hexadecanoic acid + CoA <=> AMP + Palmitoyl-CoA + Diphosphate (R01280, EC 6.2.1.3). Catalysed by long-chain-fatty-acid---CoA ligase: 116113813, 116118849, 116119382, 116119383, 116123538, 116128609, 116131730, 116132619, 116132951, 116135037, 116139718.
- Acyl-[acyl-carrier protein] + Malonyl-[acyl-carrier protein] => 3-Oxoacyl-[acyl-carrier protein]. Acyl-[acyl-carrier protein] + Malonyl-[acyl-carrier protein] <=> 3-Oxoacyl-[acyl-carrier protein] + CO2 + Acyl-carrier protein (R02768, EC 2.3.1.179). Catalysed by 3-oxoacyl-[acyl-carrier-protein] synthase II: 116112508, 116117966, 116118412, 116120278, 116130937, 116130942, 116138070, 116139392.
- 3-Oxoacyl-[acyl-carrier protein] <=> (3R)-3-Hydroxyacyl-[acyl-carrier protein]. (3R)-3-Hydroxyacyl-[acyl-carrier protein] + NADP+ <=> 3-Oxoacyl-[acyl-carrier protein] + NADPH + H+ (R02767, EC 1.1.1.100). Catalysed by 3-oxoacyl-[acyl-carrier protein] reductase: 116113569, 116123113, 116123126, 116128344, 116128417.
- (3R)-3-Hydroxyacyl-[acyl-carrier protein] <=> trans-2,3-Dehydroacyl-[acyl-carrier protein]. (3R)-3-Hydroxyacyl-[acyl-carrier protein] <=> trans-2,3-Dehydroacyl-[acyl-carrier protein] + H2O (R10208, EC 4.2.1.59). Catalysed by 3-hydroxyacyl-[acyl-carrier-protein] dehydratase: 116109099.
- trans-2,3-Dehydroacyl-[acyl-carrier protein] <=> Acyl-[acyl-carrier protein]. Acyl-[acyl-carrier protein] + NAD+ <=> trans-2,3-Dehydroacyl-[acyl-carrier protein] + NADH + H+ (R01403, EC 1.3.1.9). Catalysed by enoyl-[acyl-carrier protein] reductase I: 116136622, 116141706.
- trans-2,3-Dehydroacyl-[acyl-carrier protein] <=> Acyl-[acyl-carrier protein]. Acyl-[acyl-carrier protein] + NADP+ <=> trans-2,3-Dehydroacyl-[acyl-carrier protein] + NADPH + H+ (R01404, EC 1.3.1.10, 1.3.1.-). Catalysed by enoyl-[acyl-carrier protein] reductase I: 116136622, 116141706; mitochondrial enoyl-[acyl-carrier protein] reductase / trans-2-enoyl-CoA reductase: 116109496, 116121715.
- Hexadecanoyl-[acp] + Malonyl-[acyl-carrier protein] => 3-Oxostearoyl-[acp]. Hexadecanoyl-[acp] + Malonyl-[acyl-carrier protein] <=> 3-Oxostearoyl-[acp] + Acyl-carrier protein + CO2 (R07762, EC 2.3.1.179). Catalysed by 3-oxoacyl-[acyl-carrier-protein] synthase II: 116112508, 116117966, 116118412, 116120278, 116130937, 116130942, 116138070, 116139392.
- 3-Oxostearoyl-[acp] <=> (3R)-3-Hydroxyoctadecanoyl-[acyl-carrier protein]. 3-Oxostearoyl-[acp] + NADPH + H+ <=> (3R)-3-Hydroxyoctadecanoyl-[acyl-carrier protein] + NADP+ (R07763, EC 1.1.1.100). Catalysed by 3-oxoacyl-[acyl-carrier protein] reductase: 116113569, 116123113, 116123126, 116128344, 116128417.
- (3R)-3-Hydroxyoctadecanoyl-[acyl-carrier protein] <=> (2E)-Octadecenoyl-[acp]. (3R)-3-Hydroxyoctadecanoyl-[acyl-carrier protein] <=> (2E)-Octadecenoyl-[acp] + H2O (R07764, EC 2.3.1.-, 4.2.1.-). Catalysed by 3-hydroxyacyl-[acyl-carrier-protein] dehydratase: 116109099.
- (2E)-Octadecenoyl-[acp] <=> Octadecanoyl-[acyl-carrier protein]. (2E)-Octadecenoyl-[acp] + NADH + H+ <=> Octadecanoyl-[acyl-carrier protein] + NAD+ (R07765, EC 1.3.1.9). Catalysed by enoyl-[acyl-carrier protein] reductase I: 116136622, 116141706.
- Octadecanoyl-[acyl-carrier protein] => Oleoyl-[acyl-carrier protein]. Octadecanoyl-[acyl-carrier protein] + 2 Reduced ferredoxin + Oxygen + 2 H+ <=> Oleoyl-[acyl-carrier protein] + 2 Oxidized ferredoxin + 2 H2O (R03370, EC 1.14.19.2). Catalysed by acyl-[acyl-carrier protein] desaturase: 116117531, 116118899, 116118900, 116118901, 116118902, 116118903, 116118906, 116124812, 116124823, 116140283, 116140289, 116140291, 116140292.
- Oleoyl-[acyl-carrier protein] => (9Z)-Octadecenoic acid. Oleoyl-[acyl-carrier protein] + H2O <=> Acyl-carrier protein + (9Z)-Octadecenoic acid (R02814, EC 3.1.2.14). Catalysed by fatty acyl-ACP thioesterase A: 116144232, 116144247.
- Octadecanoyl-[acyl-carrier protein] => Octadecanoic acid. Octadecanoyl-[acyl-carrier protein] + H2O <=> Acyl-carrier protein + Octadecanoic acid (R08163, EC 3.1.2.14). Catalysed by fatty acyl-ACP thioesterase A: 116144232, 116144247.
- Octanoyl-[acp] => Octanoic acid. Octanoyl-[acp] + H2O <=> Acyl-carrier protein + Octanoic acid (R08157, EC 3.1.2.21). Catalysed by fatty acyl-ACP thioesterase B: 116105440, 116118105, 116118107, 116121683, 116121693, 116121983, 116124154, 116143815.
- Decanoyl-[acp] => Decanoic acid. Decanoyl-[acp] + H2O <=> Acyl-carrier protein + Decanoic acid (R08158, EC 3.1.2.21). Catalysed by fatty acyl-ACP thioesterase B: 116105440, 116118105, 116118107, 116121683, 116121693, 116121983, 116124154, 116143815.
- Dodecanoyl-[acyl-carrier protein] => Dodecanoic acid. Dodecanoyl-[acyl-carrier protein] + H2O <=> Acyl-carrier protein + Dodecanoic acid (R04014, EC 3.1.2.14, 3.1.2.21). Catalysed by fatty acyl-ACP thioesterase B: 116105440, 116118105, 116118107, 116121683, 116121693, 116121983, 116124154, 116143815.
- Tetradecanoyl-[acp] => Tetradecanoic acid. Tetradecanoyl-[acp] + H2O <=> Acyl-carrier protein + Tetradecanoic acid (R08159, EC 3.1.2.14). Catalysed by fatty acyl-ACP thioesterase B: 116105440, 116118105, 116118107, 116121683, 116121693, 116121983, 116124154, 116143815.
- Hexadecanoyl-[acp] => Hexadecanoic acid. Hexadecanoyl-[acp] + H2O <=> Acyl-carrier protein + Hexadecanoic acid (R01706, EC 3.1.2.14). Catalysed by fatty acyl-ACP thioesterase B: 116105440, 116118105, 116118107, 116121683, 116121693, 116121983, 116124154, 116143815.
- Hexadecanoyl-[acp] => Hexadecenoyl-[acyl-carrier protein]. Hexadecanoyl-[acp] + 2 Reduced ferredoxin + Oxygen + 2 H+ <=> Hexadecenoyl-[acyl-carrier protein] + 2 Oxidized ferredoxin + 2 H2O (R08161, EC 1.14.19.2). Catalysed by acyl-[acyl-carrier protein] desaturase: 116117531, 116118899, 116118900, 116118901, 116118902, 116118903, 116118906, 116124812, 116124823, 116140283, 116140289, 116140291, 116140292.
- Hexadecenoyl-[acyl-carrier protein] => (9Z)-Hexadecenoic acid. Hexadecenoyl-[acyl-carrier protein] + H2O <=> Acyl-carrier protein + (9Z)-Hexadecenoic acid (R08162, EC 3.1.2.14). Catalysed by fatty acyl-ACP thioesterase A: 116144232, 116144247.
- Long-chain fatty acid => Long-chain acyl-CoA. ATP + Long-chain fatty acid + CoA <=> AMP + Diphosphate + Long-chain acyl-CoA (R00390, EC 6.2.1.3). Catalysed by long-chain-fatty-acid---CoA ligase: 116113813, 116118849, 116119382, 116119383, 116123538, 116128609, 116131730, 116132619, 116132951, 116135037, 116139718.
- Malonate => Malonyl-CoA. ATP + Malonate + CoA <=> AMP + Diphosphate + Malonyl-CoA (R12300, EC 6.2.1.76, 6.2.1.-). Catalysed by malonyl-CoA/methylmalonyl-CoA synthetase: 116136235.
- Long-chain acyl-[acyl-carrier protein] => Long-chain fatty acid. Long-chain acyl-[acyl-carrier protein] + H2O <=> Acyl-carrier protein + Long-chain fatty acid (R12329, EC 3.1.2.14, 3.1.2.21). Catalysed by fatty acyl-ACP thioesterase B: 116105440, 116118105, 116118107, 116121683, 116121693, 116121983, 116124154, 116143815; fatty acyl-ACP thioesterase A: 116144232, 116144247.

[Other genes on the map]
- 116105246: acyl carrier protein 2, mitochondrial-like [K03955]
- 116107192: acyl carrier protein 2, mitochondrial [K03955]
- 116128783: acyl carrier protein 3, mitochondrial [K03955]
- 116136001: acyl carrier protein 1, mitochondrial [K03955]

[Modules complete in this genome]
- beta-Oxidation, acyl-CoA synthesis (M00086)
- Fatty acid biosynthesis, initiation (M00082)
- Fatty acid biosynthesis, elongation (M00083)
